# Folate biosynthesis - Paenibacillus aurantius
KEGG pathway paun00790
Organism: Paenibacillus aurantius (Prokaryotes > Bacteria > Bacilli > Paenibacillus)
Projected from a reference pathway through KEGG orthologs, so not all of it need apply to this organism.
Class: Metabolism > Metabolism of cofactors and vitamins

PreQ1 biosynthesis, GTP => 7-Aminomethyl-7-deazaguanine (module M00988, complete in this genome):
1) GTP => Formamidopyrimidine nucleoside triphosphate. GTP + H2O <=> Formamidopyrimidine nucleoside triphosphate (R00428, EC 3.5.4.16). Catalysed by GTP cyclohydrolase IA: folE (MJA45_03345).
2) Formamidopyrimidine nucleoside triphosphate => 2,5-Diaminopyrimidine nucleoside triphosphate. Formamidopyrimidine nucleoside triphosphate + H2O <=> 2,5-Diaminopyrimidine nucleoside triphosphate + Formate (R05046, EC 3.5.4.16). Catalysed by GTP cyclohydrolase IA: folE.
3) 2,5-Diaminopyrimidine nucleoside triphosphate <=> 2,5-Diamino-6-(5'-triphosphoryl-3',4'-trihydroxy-2'-oxopentyl)-amino-4-oxopyrimidine (R05048, EC 3.5.4.16). Catalysed by GTP cyclohydrolase IA: folE.
4) 2,5-Diamino-6-(5'-triphosphoryl-3',4'-trihydroxy-2'-oxopentyl)-amino-4-oxopyrimidine => 7,8-Dihydroneopterin 3'-triphosphate. 7,8-Dihydroneopterin 3'-triphosphate + H2O <=> 2,5-Diamino-6-(5'-triphosphoryl-3',4'-trihydroxy-2'-oxopentyl)-amino-4-oxopyrimidine (R04639, EC 3.5.4.16). Catalysed by GTP cyclohydrolase IA: folE.
5) 7,8-Dihydroneopterin 3'-triphosphate => 6-Carboxy-5,6,7,8-tetrahydropterin. 7,8-Dihydroneopterin 3'-triphosphate + H2O <=> 6-Carboxy-5,6,7,8-tetrahydropterin + Acetaldehyde + Triphosphate (R09959, EC 4.1.2.50). Catalysed by 6-pyruvoyltetrahydropterin/6-carboxytetrahydropterin synthase: MJA45_04530.
6) 6-Carboxy-5,6,7,8-tetrahydropterin => 7-Carboxy-7-carbaguanine. 6-Carboxy-5,6,7,8-tetrahydropterin <=> 7-Carboxy-7-carbaguanine + Ammonia (R10002, EC 4.3.99.3). Catalysed by 7-carboxy-7-deazaguanine synthase: queE (MJA45_04535).
7) 7-Carboxy-7-carbaguanine => 7-Cyano-7-carbaguanine. 2 ATP + Ammonia + 7-Carboxy-7-carbaguanine <=> 2 AMP + 2 Diphosphate + 7-Cyano-7-carbaguanine (R09978, EC 6.3.4.20). Catalysed by 7-cyano-7-deazaguanine synthase: queC (MJA45_04525).
8) 7-Cyano-7-carbaguanine => 7-Aminomethyl-7-carbaguanine. 7-Aminomethyl-7-carbaguanine + 2 NADP+ <=> 7-Cyano-7-carbaguanine + 2 NADPH + 2 H+ (R07605, EC 1.7.1.13). Catalysed by 7-cyano-7-deazaguanine reductase: queF (MJA45_25000).

Tetrahydrofolate biosynthesis, GTP => THF (module M00126, partly present):
1) GTP => Formamidopyrimidine nucleoside triphosphate. Reaction R00428 (folE), as in step 1 of module M00988.
2) Formamidopyrimidine nucleoside triphosphate => 2,5-Diaminopyrimidine nucleoside triphosphate. Reaction R05046 (folE), as in step 2 of module M00988.
3) 2,5-Diaminopyrimidine nucleoside triphosphate => 2,5-Diamino-6-(5'-triphosphoryl-3',4'-trihydroxy-2'-oxopentyl)-amino-4-oxopyrimidine. Reaction R05048 (folE), as in step 3 of module M00988.
4) 2,5-Diamino-6-(5'-triphosphoryl-3',4'-trihydroxy-2'-oxopentyl)-amino-4-oxopyrimidine => 7,8-Dihydroneopterin 3'-triphosphate. Reaction R04639 (folE), as in step 4 of module M00988.
5) 7,8-Dihydroneopterin 3'-triphosphate => Dihydroneopterin phosphate. Reaction R04638. No gene is listed for this step.
6) Dihydroneopterin phosphate => 7,8-Dihydroneopterin. Reaction R04621. No gene is listed for this step.
7) 7,8-Dihydroneopterin => 6-(Hydroxymethyl)-7,8-dihydropterin. Reaction R03504. No gene is listed for this step.
8) 6-(Hydroxymethyl)-7,8-dihydropterin => 6-Hydroxymethyl-7,8-dihydropterin diphosphate. ATP + 6-(Hydroxymethyl)-7,8-dihydropterin <=> AMP + 6-Hydroxymethyl-7,8-dihydropterin diphosphate (R03503, EC 2.7.6.3). Catalysed by 2-amino-4-hydroxy-6-hydroxymethyldihydropteridine diphosphokinase: folK (MJA45_01105).
9) From the product of step 7: 6-(Hydroxymethyl)-7,8-dihydropterin => Dihydropteroate. 6-(Hydroxymethyl)-7,8-dihydropterin + 4-Aminobenzoate <=> Dihydropteroate + H2O (R03066, EC 2.5.1.15). Catalysed by dihydropteroate synthase: folP (MJA45_01095).
10) From the product of step 8: 6-Hydroxymethyl-7,8-dihydropterin diphosphate => Dihydropteroate. 6-Hydroxymethyl-7,8-dihydropterin diphosphate + 4-Aminobenzoate <=> Diphosphate + Dihydropteroate (R03067, EC 2.5.1.15). Catalysed by dihydropteroate synthase: folP.
11) Dihydropteroate => Dihydrofolate. ATP + Dihydropteroate + L-Glutamate <=> ADP + Orthophosphate + Dihydrofolate (R02237, EC 6.3.2.12, 6.3.2.17). Catalysed by dihydrofolate synthase / folylpolyglutamate synthase: MJA45_08035.
12) Dihydrofolate <=> Tetrahydrofolate. Tetrahydrofolate + NAD+ <=> Dihydrofolate + NADH + H+ (R00936, EC 1.5.1.3). Catalysed by dihydrofolate reductase: MJA45_22125. Alternatively: Tetrahydrofolate + NADP+ <=> Dihydrofolate + NADPH + H+ (R00939, EC 1.5.1.3). Catalysed by dihydrofolate reductase: MJA45_22125.

Molybdenum cofactor biosynthesis, GTP => molybdenum cofactor (module M00880, partly present):
1) GTP => (8S)-3',8-Cyclo-7,8-dihydroguanosine 5'-triphosphate. GTP + S-Adenosyl-L-methionine + Reduced acceptor <=> (8S)-3',8-Cyclo-7,8-dihydroguanosine 5'-triphosphate + 5'-Deoxyadenosine + L-Methionine + Acceptor (R09394, EC 4.1.99.22). Catalysed by GTP 3',8-cyclase: moaA (MJA45_05385).
2) (8S)-3',8-Cyclo-7,8-dihydroguanosine 5'-triphosphate => Precursor Z. (8S)-3',8-Cyclo-7,8-dihydroguanosine 5'-triphosphate + H2O <=> Precursor Z + Diphosphate (R11372, EC 4.6.1.17). Catalysed by cyclic pyranopterin monophosphate synthase: moaC (MJA45_22915).
3) Precursor Z => Molybdopterin. Precursor Z + 2 Thiocarboxy-[sulfur-carrier protein] <=> Molybdopterin + 2 Sulfur-carrier protein (R09395, EC 2.8.1.12). Catalysed by molybdopterin synthase catalytic subunit: MJA45_20520.
4) Molybdopterin => Adenylated molybdopterin. Reaction R09726. No gene is listed for this step.
5) Adenylated molybdopterin => Molybdoenzyme molybdenum cofactor. Adenylated molybdopterin + Molybdate <=> Molybdoenzyme molybdenum cofactor + AMP + H2O (R09735, EC 2.10.1.1). Catalysed by molybdopterin molybdotransferase: MJA45_23505.

Further reactions:
- GTP => 2,5-Diamino-6-(5-phospho-D-ribosylamino)pyrimidin-4(3H)-one. GTP + 4 H2O <=> Formate + 2,5-Diamino-6-(5-phospho-D-ribosylamino)pyrimidin-4(3H)-one + 2 Orthophosphate (R00425, EC 3.5.4.25). Catalysed by 3,4-dihydroxy 2-butanone 4-phosphate synthase / GTP cyclohydrolase II: MJA45_17060.
- 7,8-Dihydroneopterin 3'-triphosphate => 6-Pyruvoyltetrahydropterin. 7,8-Dihydroneopterin 3'-triphosphate <=> 6-Pyruvoyltetrahydropterin + Triphosphate (R04286, EC 4.2.3.12). Catalysed by 6-pyruvoyltetrahydropterin/6-carboxytetrahydropterin synthase: MJA45_04530.
- Dihydrofolate <=> Folate. Dihydrofolate + NAD+ <=> Folate + NADH + H+ (R02235, EC 1.5.1.3). Catalysed by dihydrofolate reductase: MJA45_22125.
- Folate => Tetrahydrofolate. Tetrahydrofolate + 2 NAD+ <=> Folate + 2 NADH + 2 H+ (R00937, EC 1.5.1.3). Catalysed by dihydrofolate reductase: MJA45_22125.
- Tetrahydrofolate <=> THF-L-glutamate. ATP + Tetrahydrofolate + L-Glutamate <=> ADP + Orthophosphate + THF-L-glutamate (R00942, EC 6.3.2.17). Catalysed by dihydrofolate synthase / folylpolyglutamate synthase: MJA45_08035.
- Folate => Tetrahydrofolate. Tetrahydrofolate + 2 NADP+ <=> Folate + 2 NADPH + 2 H+ (R00940, EC 1.5.1.3). Catalysed by dihydrofolate reductase: MJA45_22125.
- Dihydrofolate <=> Folate. Dihydrofolate + NADP+ <=> Folate + NADPH + H+ (R02236, EC 1.5.1.3). Catalysed by dihydrofolate reductase: MJA45_22125.
- 4a-Hydroxytetrahydrobiopterin => Dihydrobiopterin. 4a-Hydroxytetrahydrobiopterin <=> Dihydrobiopterin + H2O (R04734, EC 4.2.1.96). Catalysed by 4a-hydroxytetrahydrobiopterin dehydratase: MJA45_10830.
- 7,8-Dihydrobiopterin => Tetrahydrobiopterin. Tetrahydrobiopterin + NADP+ <=> 7,8-Dihydrobiopterin + NADPH + H+ (R11765, EC 1.5.1.3). Catalysed by dihydrofolate reductase: MJA45_22125.
- 4-Amino-4-deoxychorismate => 4-Aminobenzoate. 4-Amino-4-deoxychorismate <=> 4-Aminobenzoate + Pyruvate (R05553, EC 4.1.3.38). Catalysed by 4-amino-4-deoxychorismate lyase: MJA45_01090.
- Chorismate => 4-Amino-4-deoxychorismate. Chorismate + 2 L-Glutamine + H2O <=> 4-Amino-4-deoxychorismate + 2 L-Glutamate + Ammonia (R12939, EC 2.6.1.123). Catalysed by 4-amino-4-deoxychorismate synthase (2-amino-4-deoxychorismate-forming) component II: pabA (MJA45_01085); 4-amino-4-deoxychorismate synthase (2-amino-4-deoxychorismate-forming) component I: MJA45_01080.
- THF-polyglutamate <=> THF-polyglutamate. ATP + THF-polyglutamate(n) + L-Glutamate <=> ADP + Orthophosphate + THF-polyglutamate(n+1) (R04241, EC 6.3.2.17). Catalysed by dihydrofolate synthase / folylpolyglutamate synthase: MJA45_08035.

Modules complete in this genome:
- PreQ1 biosynthesis, GTP => 7-Aminomethyl-7-deazaguanine (M00988)
